Organism: Paracoccus alkenifer. Proteins placed by automatic annotation (unreviewed entries).

Member: glucose-6-phosphate isomerase (EC 5.3.1.9). Genes: pgi (SAMN04488075_1270, A0A1H6L2I7)
  alpha-D-glucose 6-phosphate = beta-D-fructose 6-phosphate [RHEA:11816]
Member: triose-phosphate isomerase (EC 5.3.1.1). Genes: tpiA (SAMN04488075_1550, A0A1H6LR75)
  D-glyceraldehyde 3-phosphate = dihydroxyacetone phosphate [RHEA:18585]
Member: phosphoenolpyruvate carboxykinase (ATP) (EC 4.1.1.49). Genes: pckA (SAMN04488075_1259, A0A1H6LC32)
  oxaloacetate + ATP = phosphoenolpyruvate + ADP + CO2 [RHEA:18617]
Member: pyruvate carboxylase (EC 6.4.1.1). Genes: SAMN04488075_1217 (A0A1H6L802)
  hydrogencarbonate + pyruvate + ATP = oxaloacetate + ADP + phosphate + H(+) [RHEA:20844]

Pathway: gluconeogenesis (carbohydrate biosynthesis) in Paracoccus alkenifer.
